16bestgem Undaria pinnatifida: 1D-myo-inositol hexakisphosphate biosynthesis I (from Ins(1,4,5)P3)
Organism: Undaria pinnatifida
5 reactions and 6 genes.

1. inositol-1,4,5-trisphosphate 3-kinase
   D-myo-inositol (1,4,5)-trisphosphate + ATP -> H+ + D-myo-inositol (1,3,4,5)-tetrakisphosphate + ADP  (cytosol)
   Genes: UNPIN0732CG0070 and UNPIN1205CG0040

2. inositol-1,3,4,5-triphosphate 6-kinase, nucleus
   D-myo-inositol (1,3,4,5)-tetrakisphosphate + ATP -> H+ + D-myo-inositol 1,3,4,5,6-pentakisphosphate + ADP  (cytosol)
   Genes: UNPIN0732CG0070 and UNPIN1205CG0040

3. ATP:1D-myo-inositol 1,3,4,5,6-pentakisphosphate 2-phosphotransferase
   ATP + D-myo-inositol 1,3,4,5,6-pentakisphosphate -> ADP + phytate + H+  (cytosol)
   Genes: (UNPIN1482CG0010 and UNPIN2156CG0010 and UNPIN2469CG0020) or (UNPIN2156CG0010) or (UNPIN0364CG0150) or (UNPIN1482CG0010 and UNPIN2469CG0020)

4. ATP:1D-myo-inositol-1,4,5-trisphosphate 6-phosphotransferase
   D-myo-inositol (1,4,5)-trisphosphate + ATP -> H+ + D-myo-inositol (1,4,5,6)-tetrakisphosphate + ADP  (cytosol)
   Genes: UNPIN0732CG0070 and UNPIN1205CG0040

5. ATP:1D-myo-inositol-1,4,5-trisphosphate 6-phosphotransferase
   D-myo-inositol (1,4,5,6)-tetrakisphosphate + ATP -> H+ + D-myo-inositol 1,3,4,5,6-pentakisphosphate + ADP  (cytosol)
   Genes: UNPIN0732CG0070 and UNPIN1205CG0040